A KEGG organism pathway
Organism: Mus caroli (Ryukyu mouse) (Eukaryotes > Animals > Mammals > Rodents)
The steps and any description are KEGG's general ones. This genome's genes are matched to them by orthology.

Reactions
Thiamin monophosphate => Thiamine. Thiamin monophosphate + H2O <=> Thiamine + Orthophosphate (R02135, EC 3.1.3.1, 3.1.3.2). Catalysed by alkaline phosphatase: Alpl (110292771), 110297196, 110298263, 110298599, 110298836; low molecular weight phosphotyrosine protein phosphatase: 110303863, Acp1 (110307156).
Thiamine => Thiamin diphosphate. ATP + Thiamine <=> AMP + Thiamin diphosphate (R00619, EC 2.7.6.2). Catalysed by thiamine pyrophosphokinase: Tpk1 (110296134).
Thiamin diphosphate => Thiamin monophosphate. Thiamin diphosphate + H2O <=> Thiamin monophosphate + Orthophosphate (R00615, EC 3.6.1.15). Catalysed by nucleoside-triphosphatase: Ntpcr (110300414).
Thiamin triphosphate => Thiamin diphosphate. Thiamin triphosphate + H2O <=> Thiamin diphosphate + Orthophosphate (R00618, EC 3.6.1.28). Catalysed by thiamine-triphosphatase: Thtpa (110309218).
Thiamin diphosphate => Thiamin triphosphate. Thiamin diphosphate + ADP <=> Thiamin triphosphate + AMP (R11319, EC 2.7.4.3). Catalysed by adenylate kinase: Ak8 (110289343), Ak1 (110289593), Ak5 (110291177), Ak2 (110292230), Ak4 (110292861), Ak7 (110306951), 110312445.
[Enzyme]-cysteine + L-Cysteine => [Enzyme]-S-sulfanylcysteine. [Enzyme]-cysteine + L-Cysteine <=> [Enzyme]-S-sulfanylcysteine + L-Alanine (R07460, EC 2.8.1.7). Catalysed by cysteine desulfurase: Nfs1 (110286206).

This pathway is Thiamine metabolism - Mus caroli (Ryukyu mouse).
KEGG pathway mcal00730
Class: Metabolism > Metabolism of cofactors and vitamins
